Phosphatidylglycerol biosynthesis in Acinetobacter haemolyticus CIP 64.3 = MTCC 9819

Class: Phospholipid metabolism. Proteins placed by automatic annotation (unreviewed entries).

Sub-pathway: phosphatidylglycerol from CDP-diacylglycerol
Step 2 of 2: phosphatidylglycerophosphatase (EC 3.1.3.27). Genes: F927_00898 (N9GTM8)
  a 1,2-diacyl-sn-glycero-3-phospho-(1'-sn-glycero-3'-phosphate) + H2O = a 1,2-diacyl-sn-glycero-3-phospho-(1'-sn-glycerol) + phosphate [RHEA:33751]
